RNA processing > pre-RNA splicing > U2-type-intron-specific major spliceosome > U6-associated LSm accessory ribonucleoprotein complex > component LSm6
Arabidopsis thaliana, MapMan bin assignment (MapMan store resource 532)

Identifier: 16.1.1.7.6
Parent bin: RNA processing > pre-RNA splicing > U2-type-intron-specific major spliceosome > U6-associated LSm accessory ribonucleoprotein complex

Genes assigned to this bin (2):
- LSM6A (Small nuclear ribonucleoprotein family protein)
- LSM6B (Small nuclear ribonucleoprotein family protein)
